A KEGG organism pathway
Organism: Mycobacterium kokjensenii (Prokaryotes > Bacteria > Actinomycetota > Mycolicibacter)
The steps and any description are KEGG's general ones. This genome's genes are matched to them by orthology.
Only part of this genome's gene assignments is listed here.

[Reactions]
  GTP => 2,5-Diamino-6-(5-phospho-D-ribosylamino)pyrimidin-4(3H)-one. GTP + 4 H2O <=> Formate + 2,5-Diamino-6-(5-phospho-D-ribosylamino)pyrimidin-4(3H)-one + 2 Orthophosphate (R00425, EC 3.5.4.25). Catalysed by 3,4-dihydroxy 2-butanone 4-phosphate synthase / GTP cyclohydrolase II: MU0083_002134.
  2,5-Diamino-6-(5-phospho-D-ribosylamino)pyrimidin-4(3H)-one => 5-Amino-6-(5'-phosphoribosylamino)uracil. 2,5-Diamino-6-(5-phospho-D-ribosylamino)pyrimidin-4(3H)-one + H2O <=> 5-Amino-6-(5'-phosphoribosylamino)uracil + Ammonia (R03459, EC 3.5.4.26). Catalysed by diaminohydroxyphosphoribosylaminopyrimidine deaminase / 5-amino-6-(5-phosphoribosylamino)uracil reductase: ribD (MU0083_002138).
  5-Amino-6-(5'-phosphoribosylamino)uracil => 5-Amino-6-(5'-phospho-D-ribitylamino)uracil. 5-Amino-6-(5'-phospho-D-ribitylamino)uracil + NADP+ <=> 5-Amino-6-(5'-phosphoribosylamino)uracil + NADPH + H+ (R03458, EC 1.1.1.193). Catalysed by diaminohydroxyphosphoribosylaminopyrimidine deaminase / 5-amino-6-(5-phosphoribosylamino)uracil reductase: ribD.
  D-Ribulose 5-phosphate => L-3,4-Dihydroxybutan-2-one 4-phosphate. D-Ribulose 5-phosphate <=> L-3,4-Dihydroxybutan-2-one 4-phosphate + Formate (R07281, EC 4.1.99.12). Catalysed by 3,4-dihydroxy 2-butanone 4-phosphate synthase / GTP cyclohydrolase II: MU0083_002134.
  5-Amino-6-(1-D-ribitylamino)uracil + L-3,4-Dihydroxybutan-2-one 4-phosphate => 6,7-Dimethyl-8-(D-ribityl)lumazine. 5-Amino-6-(1-D-ribitylamino)uracil + L-3,4-Dihydroxybutan-2-one 4-phosphate <=> 6,7-Dimethyl-8-(D-ribityl)lumazine + 2 H2O + Orthophosphate (R04457, EC 2.5.1.78). Catalysed by 6,7-dimethyl-8-ribityllumazine synthase: ribH (MU0083_002133).
  Reduced FMN => Dimethylbenzimidazole. Reduced FMN + Oxygen <=> Dimethylbenzimidazole + D-Erythrose 4-phosphate + H2O (R09083, EC 1.13.11.79). Catalysed by 5,6-dimethylbenzimidazole synthase: bluB (MU0083_000246).

This pathway is Riboflavin metabolism - Mycobacterium kokjensenii.
KEGG pathway mkk00740
Class: Metabolism > Metabolism of cofactors and vitamins
